# Protein biosynthesis > translation initiation > Pre-Initiation Complex (PIC) module > eIF2 Met-tRNA binding factor activity > eIF2-GTP hydrolysis activating factor (eIF5)

Organism: Medicago truncatula
Source: MapMan bin assignment (PLAZA 5.0)

Genes assigned to this bin (1):
- Medtr7g082940

Identifier: 17.4.1.2.2
Parent bin: Protein biosynthesis > translation initiation > Pre-Initiation Complex (PIC) module > eIF2 Met-tRNA binding factor activity
